# RNA processing > RNA modification > tRNA maturation > tRNA methylation > TRM9-TRM112 tRNA uridine-methyltransferase complex > component TRM112

Organism: Spirodela polyrhiza
Source: MapMan bin assignment (MapMan store resource 545)

Genes assigned to this bin (1):
- spipo2g0042900

Identifier: 16.2.4.12.4.2
Parent bin: RNA processing > RNA modification > tRNA maturation > tRNA methylation > TRM9-TRM112 tRNA uridine-methyltransferase complex
